A KEGG organism pathway
Organism: Sulfurovum indicum (Prokaryotes > Bacteria > Campylobacterota > Sulfurovum)
Projected from a reference pathway through KEGG orthologs, so not all of it need apply to this organism.

## Reaction sequence 1
1. Chorismate => 3-[(1-Carboxyvinyl)oxy]benzoate. Chorismate <=> 3-[(1-Carboxyvinyl)oxy]benzoate + H2O (R10666, EC 4.2.1.151). Catalysed by chorismate dehydratase: IMZ28_10290.
2. 3-[(1-Carboxyvinyl)oxy]benzoate => 6-Amino-6-deoxyfutalosine. S-Adenosyl-L-methionine + 3-[(1-Carboxyvinyl)oxy]benzoate + H2O <=> 6-Amino-6-deoxyfutalosine + L-Methionine + HCO3- (R10667, EC 2.5.1.120). Catalysed by aminodeoxyfutalosine synthase: mqnE (IMZ28_08270).
3. 6-Amino-6-deoxyfutalosine => Dehypoxanthine futalosine. 6-Amino-6-deoxyfutalosine + H2O <=> Dehypoxanthine futalosine + Adenine (R10668, EC 3.2.2.30). Catalysed by adenosylhomocysteine/aminodeoxyfutalosine nucleosidase: IMZ28_03280.
4. Dehypoxanthine futalosine => Cyclic dehypoxanthine futalosine. Dehypoxanthine futalosine + S-Adenosyl-L-methionine <=> Cyclic dehypoxanthine futalosine + 5'-Deoxyadenosine + L-Methionine (R08588, EC 1.21.98.1). Catalysed by cyclic dehypoxanthinyl futalosine synthase: IMZ28_02515.
5. Cyclic dehypoxanthine futalosine => 1,4-Dihydroxy-6-naphthoate. Cyclic dehypoxanthine futalosine <=> 1,4-Dihydroxy-6-naphthoate + Glycerone (R08589, EC 4.1.99.29). Catalysed by 5,8-dihydroxy-2-naphthoate synthase: IMZ28_10460.

## Further reactions
* 4-Hydroxybenzoate + all-trans-Polyprenyl diphosphate => 4-Hydroxy-3-polyprenylbenzoate. all-trans-Polyprenyl diphosphate + 4-Hydroxybenzoate <=> 4-Hydroxy-3-polyprenylbenzoate + Diphosphate (R05000, EC 2.5.1.39). Catalysed by 4-hydroxybenzoate polyprenyltransferase: IMZ28_01205.
* 2-Methoxy-6-all-trans-polyprenyl-1,4-benzoquinol => 5-Methoxy-2-methyl-3-(all-trans-polyprenyl)benzene-1,4-diol. S-Adenosyl-L-methionine + 2-Methoxy-6-all-trans-polyprenyl-1,4-benzoquinol <=> S-Adenosyl-L-homocysteine + 5-Methoxy-2-methyl-3-(all-trans-polyprenyl)benzene-1,4-diol (R09737, EC 2.1.1.201). Catalysed by demethylmenaquinone methyltransferase / 2-methoxy-6-polyprenyl-1,4-benzoquinol methylase: ubiE (IMZ28_02225).
* Demethylmenaquinol => Menaquinol. Demethylmenaquinol + S-Adenosyl-L-methionine <=> Menaquinol + S-Adenosyl-L-homocysteine (R09736, EC 2.1.1.163). Catalysed by demethylmenaquinone methyltransferase / 2-methoxy-6-polyprenyl-1,4-benzoquinol methylase: ubiE.
* 4-Hydroxy-3-polyprenylbenzoate => 2-Polyprenylphenol. 2-Polyprenylphenol + CO2 <=> 4-Hydroxy-3-polyprenylbenzoate (R04985, EC 4.1.1.98). Catalysed by 4-hydroxy-3-polyprenylbenzoate decarboxylase: IMZ28_07705; flavin prenyltransferase: IMZ28_06915.
* 6-Amino-6-deoxyfutalosine => Futalosine. 6-Amino-6-deoxyfutalosine + H2O <=> Futalosine + Ammonia (R10695, EC 3.5.4.40). Catalysed by aminodeoxyfutalosine deaminase: IMZ28_04685.
* 2-Polyprenyl-6-methoxy-1,4-benzoquinone + S-Adenosyl-L-methionine <=> 2-Polyprenyl-3-methyl-6-methoxy-1,4-benzoquinone + S-Adenosyl-L-homocysteine (R08774). Catalysed by demethylmenaquinone methyltransferase / 2-methoxy-6-polyprenyl-1,4-benzoquinol methylase: ubiE.

Name of this pathway: Ubiquinone and other terpenoid-quinone biosynthesis - Sulfurovum indicum
KEGG pathway sinu00130
Class: Metabolism > Metabolism of cofactors and vitamins

## Modules complete in this genome
* Menaquinone biosynthesis, modified futalosine pathway (M00931)
